FAD biosynthesis in Thermosporothrix hazakensis

Class: Cofactor biosynthesis. Proteins placed by automatic annotation (unreviewed entries).

Sub-pathway: FAD from FMN
Step 1 of 1: FAD synthase (EC 2.7.7.2); riboflavin kinase (EC 2.7.1.26). Genes: EI42_00591 (A0A326UD29)
  FMN + ATP + H(+) = FAD + diphosphate [RHEA:17237]
  riboflavin + ATP = FMN + ADP + H(+) [RHEA:14357]
